Prolactin receptor signaling

Organism: Gallus gallus
Source: Reactome R-GGA-1170546

Inferred computationally, by protein orthology, from the curated human pathway; names of forms and residue numbers follow that pathway's proteins.

PMID: 11356125, 9626554, 8969972, 19381268, 10966654, 10395643, 7515493, 1935820, 10991949, 11015620, 7508935, 12588805, 7537736, 8737372, 17550976, 9009200, 10912517, 9312112, 8761011, 17297458, 8048164, 11826263, 16840534, 20053995, 8188682

Part of: Cytokine Signaling in Immune system

Steps in order:

Step 1: PRLR:JAK2 dimerizes
2 PRLR:JAK2 -> PRLR:JAK2 dimer
Compartment: plasma membrane
Where:
  PRLR:JAK2 = complex of JAK2, PRLR
  PRLR:JAK2 dimer = complex of 2 PRLR:JAK2
PMID: 22649370, 16840534, 20053995
Next: step 2

Step 2: Prolactin receptor ligands bind the prolactin receptor
Prolactin receptor ligands [extracellular region] + PRLR:JAK2 dimer [plasma membrane] -> PRLR ligands:PRLR:JAK2 dimer [plasma membrane]
Inhibitors (-): PRLR ligands:p-S349- PRLR:JAK2 dimer:SCF beta-TrCP complex [plasma membrane]
Where:
  Prolactin receptor ligands = any of PRL, Placental lactogen, GH1
  Placental lactogen = complex of Zn2+, 2 GH1
  PRLR ligands:PRLR:JAK2 dimer = complex of Prolactin receptor ligands, PRLR:JAK2 dimer
  PRLR ligands:p-S349- PRLR:JAK2 dimer:SCF beta-TrCP complex = complex of PRLR ligands:p-S349-PRLR:JAK2 dimer, BTRC:CUL1:RBX1:SKP1
  PRLR ligands:p-S349-PRLR:JAK2 dimer = complex of p(S349)-PRLR:JAK2 dimer, Prolactin receptor ligands
  p(S349)-PRLR:JAK2 dimer = complex of 2 p(S349)-PRLR:JAK2
  p(S349)-PRLR:JAK2 = complex of JAK2, phospho-PRLR(25-622) {O4'-phospho-L-tyrosine at 611}
  BTRC:CUL1:RBX1:SKP1 = complex of Ghost homologue of SKP1, BTRC, RBX1, CUL1
PMID: 16546209, 2270485
Next: step 3

Step 3: PRLR activation
PRLR ligands:PRLR:JAK2 dimer -> PRLR ligands:PRLR:JAK2 dimer
Compartment: plasma membrane
PMID: 20053995
Next: step 7, step 4

Step 4: PRLR is phosphorylated at Ser-349
2 ATP [cytosol] + PRLR ligands:PRLR:JAK2 dimer [plasma membrane] -> 2 ADP [cytosol] + PRLR ligands:p-S349-PRLR:JAK2 dimer [plasma membrane]
PMID: 6276249, 6275396, 16278670, 15082796, 12403840
Next: step 5

Step 5: PRLR binds SCF beta-TrCP complex
PRLR ligands:p-S349-PRLR:JAK2 dimer [plasma membrane] + BTRC:CUL1:RBX1:SKP1 [cytosol] -> PRLR ligands:p-S349- PRLR:JAK2 dimer:SCF beta-TrCP complex [plasma membrane]
PMID: 16278670, 15082796
Next: step 6

Step 6: Prolactin receptor is internalized
PRLR ligands:p-S349- PRLR:JAK2 dimer:SCF beta-TrCP complex [plasma membrane] -> PRLR ligands:p-S349- PRLR:JAK2 dimer [endosome lumen] + BTRC:CUL1:RBX1:SKP1 [cytosol]
Where:
  PRLR ligands:p-S349- PRLR:JAK2 dimer = complex of 2xp-S349-PRLR:2xJAK2, Prolactin receptor ligands
  2xp-S349-PRLR:2xJAK2 = complex of Prolactin receptor ligands, 2 p-S349-PRLR:JAK2
  p-S349-PRLR:JAK2 = complex of phospho-PRLR(25-622) {O4'-phospho-L-tyrosine at 611}, JAK2
PMID: 18204982, 6276249, 6275396, 15082796, 12403840

Step 7: JAK2 phosphorylation
4 ATP [cytosol] + Activated cytokine-like hormone receptors [plasma membrane] -> 4 ADP [cytosol] + Activated cytokine-like hormone receptors, p-Y1007-JAK2 [plasma membrane]
Activators (+): PRLR ligands:Activated PRLR:JAK2 dimer:SH2B1 beta [plasma membrane]
Where:
  Activated cytokine-like hormone receptors = any of Growth Hormone: Growth Hormone Receptor-JAK2 dimer, PRLR ligands:PRLR:JAK2 dimer
  Growth Hormone: Growth Hormone Receptor-JAK2 dimer = complex of Growth Hormone Receptor-JAK2 dimer, GH1
  Growth Hormone Receptor-JAK2 dimer = complex of 2 Growth Hormone Receptor:JAK2
  Growth Hormone Receptor:JAK2 = complex of GHR(19-638), JAK2
  Activated cytokine-like hormone receptors, p-Y1007-JAK2 = any of Growth Hormone: Activated Growth Hormone Receptor- p(Y1007)-JAK2 dimer, PRLR ligands:Activated PRLR:p-Y1007-JAK2 dimer
  Growth Hormone: Activated Growth Hormone Receptor- p(Y1007)-JAK2 dimer = complex of Activated Growth Hormone Receptor:p(Y1007)-JAK2 dimer, GH1
  Activated Growth Hormone Receptor:p(Y1007)-JAK2 dimer = complex of 2 Activated Growth Hormone Receptor:p(Y1007)-JAK2
  Activated Growth Hormone Receptor:p(Y1007)-JAK2 = complex of p-Y1007-JAK2, GHR(19-638)
  p-Y1007-JAK2: with O4'-phospho-L-tyrosine at 1007
  PRLR ligands:Activated PRLR:p-Y1007-JAK2 dimer = complex of Prolactin receptor ligands, Activated PRLR:p(Y1007)-JAK2 dimer
  Activated PRLR:p(Y1007)-JAK2 dimer = complex of 2 Activated PRLR:p(Y1007)-JAK2
  Activated PRLR:p(Y1007)-JAK2 = complex of p-Y1007-JAK2, PRLR
  PRLR ligands:Activated PRLR:JAK2 dimer:SH2B1 beta = complex of PRLR ligands:PRLR:JAK2 dimer, Ghost homologue of SH2B1-2
PMID: 12479803, 10828073, 15143188, 8007942, 8343952, 11445442, 20664532, 7515493, 9111318, 12456871, 20304997, 7508935, 16174768, 8188682
Follows, from another pathway: GH:GHR:JAK2 complex undergoes a conformational change (in Growth hormone receptor signaling)
Leads on, in another pathway, to: JAK2 phosphorylation of GHR (in Growth hormone receptor signaling)

Genes (8): BTRC, CUL1, GH, GHR, JAK2, PRL, PRLR, RBX1